Organism: Hydrogenophaga PBC, genome GCF_000263795.2 (Betaproteobacteria); 10 of 10 orthologous groups of one pathway present.

- PyrB, Asparta (COG0540; Hte carbamoyltransferase, catalytic subunit): Q5W_RS16055 (WP_009517763.1, 320 aa)
- PyrC, Dihydroorotase (COG0418; EC 3.5.2.3): Q5W_RS16775 (WP_009519048.1, 348 aa)
  (S)-dihydroorotate + H2O = N-carbamoyl-L-aspartate + H(+)
- AllB, Dihydroorotase (COG0044; EC 3.5.2.3): Q5W_RS16045 (WP_009517761.1, 439 aa), Q5W_RS22880 (WP_009519529.1, 482 aa)
  (S)-dihydroorotate + H2O = N-carbamoyl-L-aspartate + H(+)
- PyrD, Dihydroorotate dehydrogenase (COG0167; EC 1.3.5.2): Q5W_RS07790 (WP_069902804.1, 360 aa)
  (S)-dihydroorotate + a quinone = orotate + a quinol
- PyrE, Orotate phosphoribosyltransferase (COG0461; EC 2.4.2.10): Q5W_RS21600 (WP_009519386.1, 232 aa)
  orotidine 5'-phosphate + diphosphate = orotate + 5-phospho-alpha-D-ribose 1-diphosphate
- PyrF, Orotidine-5'-phosphate decarboxylase (COG0284; EC 4.1.1.23): Q5W_RS19020 (WP_009519623.1, 280 aa)
  orotidine 5'-phosphate + H(+) = UMP + CO2
- Adk, Adenylate kinase (COG0563; EC 2.7.4.3): Q5W_RS11225 (WP_009516410.1, 218 aa)
  AMP + ATP = 2 ADP
- PyrH, Uridylate kinase (COG0528; EC 2.7.4.22): Q5W_RS12045 (WP_009517552.1, 236 aa)
  UMP + ATP = UDP + ADP
- Ndk, Nucleoside diphosphate kinase (COG0105; EC 2.7.4.6): Q5W_RS11780 (WP_009517616.1, 141 aa)
  (1) a ribonucleoside 5'-diphosphate + ATP = a ribonucleoside 5'-triphosphate + ADP. (2) a 2'-deoxyribonucleoside 5'-diphosphate + ATP = a 2'-deoxyribonucleoside 5'-triphosphate + ADP
- PyrG, CTP synthase (UTP-ammonia lyase) (COG0504; EC 6.3.4.2): Q5W_RS12535 (WP_009519128.1, 556 aa)
  UTP + L-glutamine + ATP + H2O = CTP + L-glutamate + ADP + phosphate + 2 H(+)

Pathway or system: Pyrimidine biosynthesis.
